One subsystem of EMBL GEMs Wolbachia pipientis wPpe, a genome-scale metabolic model of Wolbachia pipientis wPpe: 10 reactions and 9 genes.
The model file names no subsystems; reactions are grouped by the subsystem or pathway that their identifiers have in BiGG, VMH, KEGG or MetaCyc, so a group may be only a fragment of its pathway.

1. Oxoglutarate dehydrogenase (dihydrolipoamide S-succinyltransferase), EC 2.3.1.61
   CoA + S Succinyldihydrolipoamide → Succinyl-CoA + Dihydrolipoamide  (cytosol)
   Genes: WP_070065018.1 or WP_081326516.1

2. Succinyl-CoA synthetase (ADP-forming), EC 6.2.1.5
   ATP + CoA + Succinate ⇌ ADP + Phosphate + Succinyl-CoA  (cytosol)
   Genes: WP_070065249.1 and WP_070065250.1

3. Fumarase, EC 4.2.1.2
   Fumarate + H2O ⇌ L-Malate  (cytosol)
   Genes: WP_070064613.1

4. Malate dehydrogenase, EC 1.1.1.37
   L-Malate + NAD+ ⇌ H+ + NADH + Oxaloacetate  (cytosol)
   Genes: WP_070064572.1

5. Citrate synthase, EC 2.3.3.3
   Acetyl-CoA + H2O + Oxaloacetate → Citrate + CoA + H+  (cytosol)
   Genes: WP_070064569.1

6. Aconitase, EC 4.2.1.3
   Citrate ⇌ Isocitrate  (cytosol)
   Genes: WP_070065051.1

7. Aconitase (half-reaction B, Isocitrate hydro-lyase), EC 4.2.1.3
   Cis-Aconitate + H2O ⇌ Isocitrate  (cytosol)
   Genes: WP_070065051.1

8. Isocitrate dehydrogenase (NADP), EC 1.1.1.42
   Isocitrate + NADP+ ⇌ 2-Oxoglutarate + CO2 + NADPH  (cytosol)

9. 2 oxoglutarate decarboxylase, EC 4.1.1.71
   2-Oxoglutarate + H+ → CO2 + Succinic semialdehyde  (cytosol)
   Genes: WP_070064835.1

10. Aconitase (half-reaction A, Citrate hydro-lyase), EC 4.2.1.3
   Citrate ⇌ Cis-Aconitate + H2O  (cytosol)
   Genes: WP_070065051.1

Genes: WP_070065051.1, WP_070065018.1, WP_081326516.1, WP_070064569.1, WP_070064613.1, WP_070064572.1, WP_070064835.1, WP_070065249.1, WP_070065250.1

Subsystem: Citric Acid Cycle